Butanoate metabolism in unclassified Prevotella (metagenomic species pangenome msp_1350)
Subsystem of Gut microbiome atlas model msp_1350, a genome-scale metabolic model of unclassified Prevotella (metagenomic species pangenome msp_1350). It holds 7 reactions.
The model file names no subsystems; reactions are grouped by the subsystem or pathway that their identifiers have in BiGG, VMH, KEGG or MetaCyc, so a group may be only a fragment of its pathway.

1. Butanoyl-CoA:orthophosphate butanoyltransferase, EC 2.3.1.19
   Phosphate + H+ + Butyryl-CoA ⇌ CoA + Butanoylphosphate  (cytosol)

2. ATP:butyrate 1-phosphotransferase, EC 2.7.2.7
   ADP + Butanoylphosphate → ATP + H+ + Butyrate  (cytosol)

3. 4-Hydroxybutanoate:NAD+ oxidoreductase, EC 1.1.1.61
   NADH + H+ + 4-Oxobutanoate → NAD + 4-Hydroxybutanoate  (cytosol)

4. acetyl-CoA: 4-hydroxybutanoate CoA transferase, EC 2.8.3.-
   Acetyl-CoA + 4-Hydroxybutanoate ⇌ Acetate + 4-Hydroxybutyryl-CoA  (cytosol)

5. 4-hydroxybutyryl-CoA dehydratase, EC 4.2.1.120
   4-Hydroxybutyryl-CoA ⇌ H2O + 3-Butenoyl-CoA  (cytosol)

6. Vinylacetyl-CoA delta3-delta2-isomerase, EC 5.3.3.3
   3-Butenoyl-CoA ⇌ Crotonyl-CoA  (cytosol)

7. 3-Butyn-1-al:NAD+ oxidoreductase, EC 1.2.1.3
   H2O + NAD + 3-Butyn-1-al → NADH + 2 H+ + 3-Butynoate  (cytosol)